A KEGG organism pathway
Organism: Caldithrix abyssi (Prokaryotes > Bacteria > Calditrichota > Caldithrix)
Genes are placed on KEGG's reference pathway by orthology. The organism may not use every step.

## Reaction sequence 1
1. Pyruvate + Thiamin diphosphate => 2-(alpha-Hydroxyethyl)thiamine diphosphate. Pyruvate + Thiamin diphosphate <=> 2-(alpha-Hydroxyethyl)thiamine diphosphate + CO2 (R00014, EC 1.2.4.1). Catalysed by pyruvate dehydrogenase E1 component: Cabys_3801.
2. 2-(alpha-Hydroxyethyl)thiamine diphosphate + Enzyme N6-(lipoyl)lysine <=> [Dihydrolipoyllysine-residue acetyltransferase] S-acetyldihydrolipoyllysine + Thiamin diphosphate (R03270, EC 1.2.4.1). Catalysed by pyruvate dehydrogenase E1 component: Cabys_3801.
3. [Dihydrolipoyllysine-residue acetyltransferase] S-acetyldihydrolipoyllysine => Acetyl-CoA + Enzyme N6-(dihydrolipoyl)lysine. Acetyl-CoA + Enzyme N6-(dihydrolipoyl)lysine <=> CoA + [Dihydrolipoyllysine-residue acetyltransferase] S-acetyldihydrolipoyllysine (R02569, EC 2.3.1.12). Catalysed by pyruvate dehydrogenase E2 component (dihydrolipoyllysine-residue acetyltransferase): Cabys_3800.
Alternative to steps 1-3: Pyruvate => Acetyl-CoA. Pyruvate + CoA + NAD+ <=> Acetyl-CoA + CO2 + NADH + H+ (R00209, EC 1.2.1.104). Catalysed by pyruvate dehydrogenase E1 component: Cabys_3801; dihydrolipoyl dehydrogenase: Cabys_3799, Cabys_78; pyruvate dehydrogenase E2 component (dihydrolipoyllysine-residue acetyltransferase): Cabys_3800. Alternatively: 2 Reduced ferredoxin + Acetyl-CoA + CO2 + 2 H+ <=> 2 Oxidized ferredoxin + Pyruvate + CoA (R01196, EC 1.2.7.1). Catalysed by pyruvate-ferredoxin/flavodoxin oxidoreductase: Cabys_262. Alternatively: Pyruvate + CoA + Oxidized flavodoxin <=> Acetyl-CoA + CO2 + Reduced flavodoxin (R10866, EC 1.2.8.1). Catalysed by pyruvate-ferredoxin/flavodoxin oxidoreductase: Cabys_262.
4. Enzyme N6-(dihydrolipoyl)lysine <=> Enzyme N6-(lipoyl)lysine. Enzyme N6-(dihydrolipoyl)lysine + NAD+ <=> Enzyme N6-(lipoyl)lysine + NADH + H+ (R07618, EC 1.8.1.4). Catalysed by dihydrolipoyl dehydrogenase: Cabys_3799, Cabys_78.

## Reaction sequence 2
1. Glycine + Lipoylprotein <=> [Protein]-S8-aminomethyldihydrolipoyllysine + CO2 (R03425, EC 1.4.4.2). Catalysed by glycine cleavage system P protein (glycine dehydrogenase) subunit 1: gcvPA (Cabys_1928); glycine cleavage system P protein (glycine dehydrogenase) subunit 2: gcvPB (Cabys_1930).
2. [Protein]-S8-aminomethyldihydrolipoyllysine + Tetrahydrofolate <=> Dihydrolipoylprotein + 5,10-Methylenetetrahydrofolate + Ammonia (R04125, EC 2.1.2.10). Catalysed by glycine cleavage system T protein (aminomethyltransferase): gcvT (Cabys_2475).
3. Dihydrolipoylprotein <=> Lipoylprotein. Dihydrolipoylprotein + NAD+ <=> Lipoylprotein + NADH + H+ (R03815, EC 1.8.1.4). Catalysed by dihydrolipoyl dehydrogenase: Cabys_3799, Cabys_78.
4. From the substrate of step 2: Glycine + Tetrahydrofolate => Ammonia + 5,10-Methylenetetrahydrofolate. Glycine + Tetrahydrofolate + NAD+ <=> 5,10-Methylenetetrahydrofolate + Ammonia + CO2 + NADH + H+ (R01221, EC 1.4.1.27). Catalysed by glycine cleavage system P protein (glycine dehydrogenase) subunit 1: gcvPA; glycine cleavage system P protein (glycine dehydrogenase) subunit 2: gcvPB; dihydrolipoyl dehydrogenase: Cabys_3799, Cabys_78; glycine cleavage system T protein (aminomethyltransferase): gcvT; glycine cleavage system H protein: gcvH (Cabys_2132).

## Reaction sequence 3 (genes listed for only part of it)
1. Octanoyl-[acp] => [Lipoyl-carrier protein E2]-N6-octanoyl-L-lysine. Reaction R12427. No gene is listed for this step.
2. [Lipoyl-carrier protein E2]-N6-octanoyl-L-lysine => Enzyme N6-(dihydrolipoyl)lysine. [Lipoyl-carrier protein E2]-N6-octanoyl-L-lysine + [Fe-S] cluster scaffold protein carrying a [4Fe-4S]2+ cluster + 2 S-Adenosyl-L-methionine + 2 Reduced [2Fe-2S] ferredoxin + 8 H+ <=> Enzyme N6-(dihydrolipoyl)lysine + [Fe-S] cluster scaffold protein + 2 Hydrogen sulfide + 4 Fe2+ + 2 L-Methionine + 2 5'-Deoxyadenosine + 2 Oxidized [2Fe-2S] ferredoxin (R12423, EC 2.8.1.8). Catalysed by lipoyl synthase: lipA (Cabys_3307).
3. From the substrate of step 1: Octanoyl-[acp] => [Glycine cleavage system H]-N6-octanoyl-L-lysine. Octanoyl-[acp] + Glycine cleavage system H <=> [Glycine cleavage system H]-N6-octanoyl-L-lysine + Acyl-carrier protein (R12428, EC 2.3.1.181). Catalysed by lipoyl(octanoyl) transferase: Cabys_2609.
4. [Glycine cleavage system H]-N6-octanoyl-L-lysine => Dihydrolipoylprotein. [Glycine cleavage system H]-N6-octanoyl-L-lysine + [Fe-S] cluster scaffold protein carrying a [4Fe-4S]2+ cluster + 2 S-Adenosyl-L-methionine + 2 Reduced [2Fe-2S] ferredoxin + 8 H+ <=> Dihydrolipoylprotein + [Fe-S] cluster scaffold protein + 2 Hydrogen sulfide + 4 Fe2+ + 2 L-Methionine + 2 5'-Deoxyadenosine + 2 Oxidized [2Fe-2S] ferredoxin (R12424, EC 2.8.1.8). Catalysed by lipoyl synthase: lipA.

## Further reactions
2-Oxoglutarate + Thiamin diphosphate => 3-Carboxy-1-hydroxypropyl-ThPP. 2-Oxoglutarate + Thiamin diphosphate <=> 3-Carboxy-1-hydroxypropyl-ThPP + CO2 (R00621, EC 1.2.4.2). Catalysed by 2-oxoglutarate dehydrogenase E1 component: Cabys_1911.
3-Carboxy-1-hydroxypropyl-ThPP + Enzyme N6-(lipoyl)lysine <=> [Dihydrolipoyllysine-residue succinyltransferase] S-succinyldihydrolipoyllysine + Thiamin diphosphate (R03316, EC 1.2.4.2). Catalysed by 2-oxoglutarate dehydrogenase E1 component: Cabys_1911.
Links Thiamin diphosphate + 3-Methyl-2-oxobutanoic acid and 2-Methyl-1-hydroxypropyl-ThPP. 3-Methyl-2-oxobutanoic acid + Thiamin diphosphate <=> 2-Methyl-1-hydroxypropyl-ThPP + CO2 (R07599, EC 1.2.4.4). Catalysed by 2-oxoisovalerate dehydrogenase E1 component: Cabys_3508.
Links 2-Methyl-1-hydroxypropyl-ThPP + Enzyme N6-(lipoyl)lysine and Thiamin diphosphate + [Dihydrolipoyllysine-residue (2-methylpropanoyl)transferase] S-(2-methylpropanoyl)dihydrolipoyllysine. 2-Methyl-1-hydroxypropyl-ThPP + Enzyme N6-(lipoyl)lysine <=> [Dihydrolipoyllysine-residue (2-methylpropanoyl)transferase] S-(2-methylpropanoyl)dihydrolipoyllysine + Thiamin diphosphate (R07600, EC 1.2.4.4). Catalysed by 2-oxoisovalerate dehydrogenase E1 component: Cabys_3508.
Links Thiamin diphosphate + 4-Methyl-2-oxopentanoate and 3-Methyl-1-hydroxybutyl-ThPP. 4-Methyl-2-oxopentanoate + Thiamin diphosphate <=> 3-Methyl-1-hydroxybutyl-ThPP + CO2 (R07601, EC 1.2.4.4). Catalysed by 2-oxoisovalerate dehydrogenase E1 component: Cabys_3508.
Links 3-Methyl-1-hydroxybutyl-ThPP + Enzyme N6-(lipoyl)lysine and Thiamin diphosphate + [Dihydrolipoyllysine-residue (2-methylpropanoyl)transferase] S-(3-methylbutanoyl)dihydrolipoyllysine. 3-Methyl-1-hydroxybutyl-ThPP + Enzyme N6-(lipoyl)lysine <=> [Dihydrolipoyllysine-residue (2-methylpropanoyl)transferase] S-(3-methylbutanoyl)dihydrolipoyllysine + Thiamin diphosphate (R07602, EC 1.2.4.4). Catalysed by 2-oxoisovalerate dehydrogenase E1 component: Cabys_3508.
Links Thiamin diphosphate + (S)-3-Methyl-2-oxopentanoic acid and 2-Methyl-1-hydroxybutyl-ThPP. (S)-3-Methyl-2-oxopentanoic acid + Thiamin diphosphate <=> 2-Methyl-1-hydroxybutyl-ThPP + CO2 (R07603, EC 1.2.4.4). Catalysed by 2-oxoisovalerate dehydrogenase E1 component: Cabys_3508.
Links 2-Methyl-1-hydroxybutyl-ThPP + Enzyme N6-(lipoyl)lysine and Thiamin diphosphate + [Dihydrolipoyllysine-residue (2-methylpropanoyl)transferase] S-(2-methylbutanoyl)dihydrolipoyllysine. 2-Methyl-1-hydroxybutyl-ThPP + Enzyme N6-(lipoyl)lysine <=> [Dihydrolipoyllysine-residue (2-methylpropanoyl)transferase] S-(2-methylbutanoyl)dihydrolipoyllysine + Thiamin diphosphate (R07604, EC 1.2.4.4). Catalysed by 2-oxoisovalerate dehydrogenase E1 component: Cabys_3508.
[Dihydrolipoyllysine-residue succinyltransferase] S-glutaryldihydrolipoyllysine => Enzyme N6-(dihydrolipoyl)lysine + Glutaryl-CoA. Glutaryl-CoA + Enzyme N6-(dihydrolipoyl)lysine <=> CoA + [Dihydrolipoyllysine-residue succinyltransferase] S-glutaryldihydrolipoyllysine (R02571, EC 2.3.1.61). Catalysed by 2-oxoglutarate dehydrogenase E2 component (dihydrolipoamide succinyltransferase): Cabys_1912, Cabys_3507.
[Dihydrolipoyllysine-residue succinyltransferase] S-succinyldihydrolipoyllysine => Succinyl-CoA + Enzyme N6-(dihydrolipoyl)lysine. Succinyl-CoA + Enzyme N6-(dihydrolipoyl)lysine <=> CoA + [Dihydrolipoyllysine-residue succinyltransferase] S-succinyldihydrolipoyllysine (R02570, EC 2.3.1.61). Catalysed by 2-oxoglutarate dehydrogenase E2 component (dihydrolipoamide succinyltransferase): Cabys_1912, Cabys_3507.
(R)-Lipoate => Lipoyl-AMP. ATP + (R)-Lipoate <=> Diphosphate + Lipoyl-AMP (R07770, EC 6.3.1.20). Catalysed by lipoate---protein ligase: Cabys_2251.
Octanoic acid => [Lipoyl-carrier protein E2]-N6-octanoyl-L-lysine. ATP + Octanoic acid + Lipoyl-carrier protein E2 <=> [Lipoyl-carrier protein E2]-N6-octanoyl-L-lysine + AMP + Diphosphate (R12429, EC 6.3.1.20). Catalysed by lipoate---protein ligase: Cabys_2251.
(R)-Lipoate => Lipoylprotein. ATP + (R)-Lipoate + Glycine cleavage system H <=> Lipoylprotein + AMP + Diphosphate (R12433, EC 6.3.1.20). Catalysed by lipoate---protein ligase: Cabys_2251.
Dihydrolipoate => Dihydrolipoyl-AMP. ATP + Dihydrolipoate <=> Dihydrolipoyl-AMP + Diphosphate (R12434). Catalysed by lipoate---protein ligase: Cabys_2251.
(R)-Lipoate => Enzyme N6-(lipoyl)lysine. ATP + (R)-Lipoate + Lipoyl-carrier protein E2 <=> Enzyme N6-(lipoyl)lysine + AMP + Diphosphate (R12449, EC 6.3.1.20). Catalysed by lipoate---protein ligase: Cabys_2251.

Name of this pathway: Lipoic acid metabolism - Caldithrix abyssi
KEGG pathway caby00785
Class: Metabolism > Metabolism of cofactors and vitamins

## Modules complete in this genome
Glycine cleavage system (M00621)
Pyruvate oxidation, pyruvate => acetyl-CoA (M00307)
